# Virion - Hepatitis viruses - Nitrosotalea devaniterrae
KEGG pathway ndv03272
Organism: Nitrosotalea devaniterrae (Prokaryotes > Archaea > Nitrososphaerota > Nitrosotalea)
Derived from the reference map by orthology, which does not show that the pathway is active here.
Class: Genetic Information Processing > Information processing in viruses

Genes:
  NDEV_0491: AAA ATPase central domain protein [K12196]
  NDEV_0837: AAA ATPase central domain protein [K12196]
